EMBL GEMs Chlamydia suis: Membrane Metabolism
Organism: Chlamydia suis
9 reactions.
The model file names no subsystems; reactions are grouped by the subsystem or pathway that their identifiers have in BiGG, VMH, KEGG or MetaCyc, so a group may be only a fragment of its pathway.

- 3 H+ + (S)-Methylmalonyl-CoA + 2 Nicotinamide adenine dinucleotide phosphate - reduced + Arachidic acid -> CO2 + Coenzyme A + H2O + 2 Nicotinamide adenine dinucleotide phosphate + Methyl behenic acid in the cytosol. FASm220, no gene assigned.
- 3 H+ + (S)-Methylmalonyl-CoA + 2 Nicotinamide adenine dinucleotide phosphate - reduced + Methyl behenic acid -> CO2 + Coenzyme A + H2O + 2 Nicotinamide adenine dinucleotide phosphate + Dimethyl lignoceric acid in the cytosol. FASm240, no gene assigned.
- 3 H+ + (S)-Methylmalonyl-CoA + 2 Nicotinamide adenine dinucleotide phosphate - reduced + Dimethyl lignoceric acid -> CO2 + Coenzyme A + H2O + 2 Nicotinamide adenine dinucleotide phosphate + Tri-methyl hexacosanoate in the cytosol. FASm260, no gene assigned.
- 3 H+ + (S)-Methylmalonyl-CoA + 2 Nicotinamide adenine dinucleotide phosphate - reduced + Tri-methyl hexacosanoate -> CO2 + Coenzyme A + H2O + 2 Nicotinamide adenine dinucleotide phosphate + Tetra-methyl octacosanoate in the cytosol. FASm280, no gene assigned.
- 2 H+ + 2 Tetra-methyl octacosanoate + Phthiocerol A -> 2 H2O + Phthiocerol dimycocerosate A (Mtb) in the cytosol. PDIMAS, no gene assigned.
- 14 H+ + 2 Malonyl-CoA + 2 (S)-Methylmalonyl-CoA + 10 Nicotinamide adenine dinucleotide phosphate - reduced + Eicosanoyl-ACP (n-C20:0) -> 2 CO2 + 4 Coenzyme A + 5 H2O + 10 Nicotinamide adenine dinucleotide phosphate + Phthiocerol precursor bound ACP in the cytosol. PREPTHS, no gene assigned.
- H2O + Phthiocerol precursor bound ACP -> Acyl carrier protein + H+ + Phthiocerol precursor in the cytosol. PREPHACPH, no gene assigned.
- H+ + Phthiocerol precursor -> CO2 + Phthiodolone in the cytosol. PHTHDLS, no gene assigned.
- S-Adenosyl-L-methionine + Nicotinamide adenine dinucleotide phosphate - reduced + Phthiodolone -> S-Adenosyl-L-homocysteine + Nicotinamide adenine dinucleotide phosphate + Phthiocerol A in the cytosol. PHTHS, no gene assigned.